Organism: Microbacterium testaceum. Proteins placed by automatic annotation (unreviewed entries).

Sub-pathway: D-glyceraldehyde 3-phosphate and glycerone phosphate from D-glucose
Step 2 of 4: glucose-6-phosphate isomerase (EC 5.3.1.9). Genes: pgi (DC432_14630, A0A2T7VXT7), pgi (DC432_07830, A0A2T7WJL4), pgi_1 (MTE01_08430, A0A4Y3QK51), pgi_2 (MTE01_29620, A0A4Y3QQL3)
  alpha-D-glucose 6-phosphate = beta-D-fructose 6-phosphate [RHEA:11816]
Step 3 of 4: 6-phosphofructokinase (EC 2.7.1.11). Genes: pfkA (DC432_02025, A0A2T7WXN6), pfkA (MTE01_05680, A0A4Y3QIX6)
  beta-D-fructose 6-phosphate + ATP = beta-D-fructose 1,6-bisphosphate + ADP + H(+) [RHEA:16109]
Step 4 of 4: fructose-bisphosphate aldolase (EC 4.1.2.13). Genes: DC432_14190 (A0A2T7VZ65), DC432_12255 (A0A2T7WAM7), DC432_09580 (A0A2T7WFS4), fba (MTE01_21450, A0A4Y3QQ08)
  beta-D-fructose 1,6-bisphosphate = D-glyceraldehyde 3-phosphate + dihydroxyacetone phosphate [RHEA:14729]

Sub-pathway: D-glyceraldehyde 3-phosphate from glycerone phosphate
Step 1 of 1: triose-phosphate isomerase (EC 5.3.1.1). Genes: tpiA (DC432_07800, A0A2T7WJK2), tpiA (MTE01_29750, A0A4Y3QSL0)
  D-glyceraldehyde 3-phosphate = dihydroxyacetone phosphate [RHEA:18585]

Sub-pathway: pyruvate from D-glyceraldehyde 3-phosphate
Step 2 of 5: phosphoglycerate kinase (EC 2.7.2.3). Genes: pgk (DC432_07795, A0A2T7WLM4), pgk (MTE01_29760, A0A4Y3QPF6)
  (2R)-3-phosphoglycerate + ATP = (2R)-3-phospho-glyceroyl phosphate + ADP [RHEA:14801]
Step 3 of 5: phosphoglycerate mutase (2,3-diphosphoglycerate-dependent) (EC 5.4.2.11); phosphoglycerate mutase (2,3-diphosphoglycerate-independent) (EC 5.4.2.12). Genes: gpmA (DC432_06940, A0A2T7WN47), gpm (MTE01_10600, A0A4Y3QIS8)
  (2R)-2-phosphoglycerate = (2R)-3-phosphoglycerate [RHEA:15901]
Step 4 of 5: phosphopyruvate hydratase (EC 4.2.1.11). Genes: eno (DC432_12395, A0A2T7WAP7), eno (MTE01_21720, A0A4Y3QMY0)
  (2R)-2-phosphoglycerate = phosphoenolpyruvate + H2O [RHEA:10164]
Step 5 of 5: pyruvate kinase (EC 2.7.1.40). Genes: pyk (DC432_09115, A0A2T7WHM2), MTE01_16380 (A0A4Y3QLY9)
  pyruvate + ATP = phosphoenolpyruvate + ADP + H(+) [RHEA:18157]

Pathway: glycolysis (carbohydrate degradation) in Microbacterium testaceum.
